Organism: Halomonas stenophila. Proteins placed by automatic annotation (unreviewed entries).

Sub-pathway: 5-phospho-alpha-D-ribose 1-diphosphate from D-ribose 5-phosphate (route I)
Step 1 of 1: ribose-phosphate diphosphokinase (EC 2.7.6.1). Genes: prs (FHR97_002349, A0A7W5EU40)
  D-ribose 5-phosphate + ATP = 5-phospho-alpha-D-ribose 1-diphosphate + AMP + H(+) [RHEA:15609]

Not placed at a step:
Member: phosphopentomutase (EC 5.4.2.7). Genes: deoB (FHR97_000030, A0A7W5ER13)
  2-deoxy-alpha-D-ribose 1-phosphate = 2-deoxy-D-ribose 5-phosphate [RHEA:27658]
  alpha-D-ribose 1-phosphate = D-ribose 5-phosphate [RHEA:18793]

Pathway: 5-phospho-alpha-D-ribose 1-diphosphate biosynthesis (metabolic intermediate biosynthesis) in Halomonas stenophila.
